EMBL GEMs Limnochorda pilosa HC45: Central Metabolism
Organism: Limnochorda pilosa HC45
6 reactions and 8 genes.
The model file names no subsystems; reactions are grouped by the subsystem or pathway that their identifiers have in BiGG, VMH, KEGG or MetaCyc, so a group may be only a fragment of its pathway.

- FAD + Glycerol 3-phosphate → Dihydroxyacetone phosphate + FADH2 in the cytosol. Glycerol-3-phosphate dehydrogenase (FAD) (EC 1.1.99.5), encoded by WP_082725772.1 or WP_082725913.1.
- Butanoyl-CoA ⇌ Isobutyryl-CoA in the cytosol. Isobutyryl-CoA mutase (EC 5.4.99.13), encoded by WP_082725877.1 and WP_082725878.1.
- Myo-Inositol + NAD+ → H+ + NADH + 2-Inosose in the cytosol. Inositol 2-dehydrogenase (EC 1.1.1.18), encoded by WP_068134981.1 or WP_082726211.1.
- Gamma-hydroxybutyrate + Succinyl-CoA ⇌ Succinate + 4-Hydroxybutanoyl-CoA in the cytosol. 3-oxoacid CoA-transferase (Succinyl-CoA: 4-hydroxybutanoate), no gene assigned.
- CO2 + H2O + D-Ribulose 1,5-bisphosphate → 2 3-Phospho-D-glycerate + 2 H+ in the cytosol. Ribulose-bisphosphate carboxylase (EC 4.1.1.39), encoded by WP_068142238.1 and WP_082726464.1.
- Vinylacetyl-CoA ⇌ Crotonoyl-CoA in the cytosol. Vinylacetyl-CoA Delta-isomerase (EC 5.3.3.3), no gene assigned.

Genes: WP_082725772.1, WP_082725913.1, WP_082725877.1, WP_082725878.1, WP_068134981.1, WP_082726211.1, WP_068142238.1, WP_082726464.1